Organism: Luteimonas terrae. Proteins placed by automatic annotation (unreviewed entries).

Sub-pathway: S-adenosyl-L-methionine from L-methionine
Step 1 of 1: methionine adenosyltransferase (EC 2.5.1.6). Genes: metK (E2F49_07530, A0A4R5UER8)
  L-methionine + ATP + H2O = S-adenosyl-L-methionine + phosphate + diphosphate [RHEA:21080]

Pathway: S-adenosyl-L-methionine biosynthesis (amino-acid biosynthesis) in Luteimonas terrae.
